Robbsia andropogonis FG-1
=========================

Carbohydrate-active enzymes of this genome, by CAZy family (locus or protein name [GenBank protein]).
Taxonomy ID: 28092
Lineage: cellular organisms; Bacteria; Pseudomonadati; Pseudomonadota; Betaproteobacteria; Burkholderiales; Burkholderiaceae; Robbsia
Glycoside Hydrolases (GH) in 54 proteins; GlycosylTransferases (GT) in 48 proteins; Carbohydrate Esterases (CE) in 4 proteins; Carbohydrate-Binding Modules (CBM) in 8 proteins

GH3 (1): ACQUFY_12415 (NagZ) [XTR88848.1]
GH10 (1): ACQUFY_19125 [XTR89775.1]
GH13 (1): ACQUFY_07020 (TreY) [XTR88350.1]
GH15 (2): ACQUFY_00955 [XTR87393.1]; ACQUFY_12605 [XTR86536.1]
GH19 (4): ACQUFY_10680 [XTR86209.1]; ACQUFY_08615 [XTR85876.1]; ACQUFY_20190 [XTR89092.1]; ACQUFY_20720 [XTR89176.1]
GH23 (4): ACQUFY_18860 [XTR89732.1]; ACQUFY_05315 [XTR88065.1]; ACQUFY_01855 [XTR87535.1]; ACQUFY_09640 [XTR86047.1]
GH23+CBM50 (1): ACQUFY_06035 [XTR88187.1]
GH28 (2): ACQUFY_25880 [XTR90556.1]; ACQUFY_25885 [XTR90557.1]
GH33 (1): ACQUFY_24095 [XTR90018.1]
GH37 (2): ACQUFY_02655 (fragment) [XTR87656.1]; ACQUFY_02670 (fragment) [XTR87658.1]
GH42 (2): ACQUFY_21405 [XTR89301.1]; ACQUFY_20665 [XTR89168.1]
GH44 (1): ACQUFY_23410 (fragment) [XTR89916.1]
GH73 (1): ACQUFY_17175 (FlgJ) [XTR89464.1]
GH77 (1): ACQUFY_07025 (MalQ) [XTR88351.1]
GH98 (1): ACQUFY_01525 (fragment) [XTR87484.1]
GH102 (1): ACQUFY_03610 (MltA) [XTR87807.1]
GH103 (2): ACQUFY_02445 [XTR87630.1]; ACQUFY_13115 (MltB) [XTR88860.1]
GH108 (2): ACQUFY_06735 [XTR88303.1]; ACQUFY_11900 [XTR86413.1]
GH133 (1): ACQUFY_17015 [XTR89436.1]
GH135 (1): ACQUFY_18775 (fragment) [XTR89717.1]
GH166 (1): ACQUFY_20015 [XTR89064.1]
GH166+CE21 (1): ACQUFY_19980 [XTR89058.1]
GH176 (1): ACQUFY_00865 [XTR87377.1]
GHnc (13): ACQUFY_04175 [XTR87889.1]; ACQUFY_24405 [XTR90066.1]; ACQUFY_27485 [XTR90711.1]; ACQUFY_17020 [XTR89437.1]; ACQUFY_00555 (fragment) [XTR88603.1]; ACQUFY_24575 (fragment) [XTR90371.1]; ACQUFY_27475 [XTR90813.1]; ACQUFY_27035 [XTR90620.1]; ACQUFY_17860 [XTR89574.1]; ACQUFY_04695 [XTR88696.1]; ACQUFY_05115 [XTR88035.1]; ACQUFY_21315 [XTR89832.1]; ACQUFY_25270 [XTR90339.1]
GHnc+GH13 (1): ACQUFY_07060 [XTR88356.1]
GT2 (7): ACQUFY_03815 [XTR87834.1]; ACQUFY_01230 [XTR87441.1]; ACQUFY_21960 [XTR89393.1]; ACQUFY_11835 [XTR88837.1]; ACQUFY_07670 [XTR88446.1]; ACQUFY_01200 [XTR87436.1]; ACQUFY_16725 [XTR88936.1]
GT4 (16): ACQUFY_05210 [XTR88713.1]; ACQUFY_01195 [XTR87435.1]; ACQUFY_01190 [XTR87434.1]; ACQUFY_05140 (fragment) [XTR88039.1]; ACQUFY_01255 [XTR87446.1]; ACQUFY_11840 [XTR86407.1]; ACQUFY_01210 [XTR87437.1]; ACQUFY_05095 (fragment) [XTR88031.1]; ACQUFY_05665 [XTR88122.1]; ACQUFY_10165 [XTR86129.1]; ACQUFY_01700 (fragment) [XTR88625.1]; ACQUFY_01080 [XTR87413.1]; ACQUFY_22890 (fragment) [XTR90204.1]; ACQUFY_05195 (fragment) [XTR88046.1]; ACQUFY_05100 [XTR88032.1]; ACQUFY_24215 [XTR90035.1]
GT4+GT4+GT2 (1): ACQUFY_05105 [XTR88033.1]
GT5 (1): ACQUFY_07065 (GlgA) [XTR88357.1]
GT9 (3): ACQUFY_05230 (WaaC) [XTR88051.1]; ACQUFY_19440 (WaaC) [XTR88966.1]; ACQUFY_04835 (WaaF) [XTR87991.1]
GT19 (1): ACQUFY_07940 (LpxB) [XTR88493.1]
GT20 (3): ACQUFY_10170 (OtsA) [XTR86130.1]; ACQUFY_05465 (OtsA) [XTR88091.1]; ACQUFY_05655 (OtsA) (fragment) [XTR88120.1]
GT30 (1): ACQUFY_05240 (fragment) [XTR88714.1]
GT51 (3): ACQUFY_04490 (MtgA) [XTR88692.1]; ACQUFY_09865 [XTR86082.1]; ACQUFY_02965 [XTR87707.1]
GT73 (1): ACQUFY_03765 [XTR87827.1]
GT83 (3): ACQUFY_07680 [XTR88448.1]; ACQUFY_19045 [XTR89763.1]; ACQUFY_23930 [XTR90294.1]
GT104 (1): ACQUFY_12395 (EarP) [XTR86500.1]
GT119 (2): ACQUFY_04235 (FtsW) [XTR87896.1]; ACQUFY_02155 (RodA) [XTR87584.1]
GT121 (1): ACQUFY_11830 [XTR86406.1]
GTnc (3): ACQUFY_02205 [XTR87592.1]; ACQUFY_01295 [XTR87454.1]; ACQUFY_03525 [XTR87791.1]
CE4 (1): ACQUFY_07410 (fragment) [XTR88408.1]
CE9 (1): ACQUFY_07005 (NagA) [XTR88749.1]
CE11 (1): ACQUFY_04270 (LpxC) [XTR87901.1]
CBM35 (1): ACQUFY_01520 [XTR87483.1]
CBM48+GH13 (4): ACQUFY_09880 (GlgX) [XTR88796.1]; ACQUFY_07040 (GlgB) [XTR88354.1]; ACQUFY_07035 (GlgX) [XTR88353.1]; ACQUFY_07030 (TreZ) [XTR88352.1]
CBM50 (2): ACQUFY_10105 [XTR86120.1]; ACQUFY_06195 [XTR88732.1]